Pathway: Oxidative phosphorylation - Luidia clathrata (European starfish)
KEGG pathway arun00190
Organism: Luidia clathrata (European starfish) (Eukaryotes > Animals > other Deuterostomes > Echinoderms)
Projected from a reference pathway through KEGG orthologs, so not all of it need apply to this organism.
Class: Metabolism > Energy metabolism

Reactions
- Succinate + Quinone => Fumarate + Hydroquinone. Quinone + Succinate <=> Hydroquinone + Fumarate (R02164, EC 1.3.5.1). Catalysed by succinate dehydrogenase (ubiquinone) flavoprotein subunit: 117300812; succinate dehydrogenase (ubiquinone) iron-sulfur subunit: 117302419; succinate dehydrogenase (ubiquinone) cytochrome b560 subunit: 117301547; succinate dehydrogenase (ubiquinone) membrane anchor subunit: 117301581.
- Ubiquinone + NADH + H+ => Ubiquinol + NAD+. Ubiquinone + NADH + H+ + 4 H+ <=> Ubiquinol + NAD+ + 4 H+ (R11945, EC 7.1.1.2). Catalysed by NADH dehydrogenase (ubiquinone) Fe-S protein 1: 117299977; NADH dehydrogenase (ubiquinone) Fe-S protein 2: 117301417; NADH dehydrogenase (ubiquinone) Fe-S protein 3: 117289344; NADH dehydrogenase (ubiquinone) Fe-S protein 7: 117296189; NADH dehydrogenase (ubiquinone) Fe-S protein 8: 117290999; NADH dehydrogenase (ubiquinone) flavoprotein 1: 117305858; NADH dehydrogenase (ubiquinone) flavoprotein 2: 117289034.
- Ubiquinone + Succinate <=> Ubiquinol + Fumarate (R13223, EC 1.3.5.1). Catalysed by succinate dehydrogenase (ubiquinone) flavoprotein subunit: 117300812; succinate dehydrogenase (ubiquinone) iron-sulfur subunit: 117302419.

Other genes on the map
- 117296154: NADH dehydrogenase [ubiquinone] iron-sulfur protein 4, mitochondrial-like [K03937]
- 117304506: NADH dehydrogenase [ubiquinone] iron-sulfur protein 5-like [K03938]
- 117289307: NADH dehydrogenase [ubiquinone] iron-sulfur protein 6, mitochondrial-like [K03939]
- 117298409: NADH dehydrogenase [ubiquinone] 1 alpha subcomplex subunit 1-like [K03945]
- 117293416: NADH dehydrogenase [ubiquinone] 1 alpha subcomplex subunit 2-like [K03946]
- 117293118: NADH dehydrogenase [ubiquinone] 1 alpha subcomplex subunit 3-like [K03947]
- 117287789: cytochrome c oxidase subunit NDUFA4-like [K03948]
- 117306878: NADH dehydrogenase [ubiquinone] 1 alpha subcomplex subunit 5-like [K03949]
- 117292586: NADH dehydrogenase [ubiquinone] 1 alpha subcomplex subunit 6-like [K03950]
- 117298092: NADH dehydrogenase [ubiquinone] 1 alpha subcomplex subunit 7-like [K03951]
- 117288400: NADH dehydrogenase [ubiquinone] 1 alpha subcomplex subunit 8-like [K03952]
- 117305064: NADH dehydrogenase [ubiquinone] 1 alpha subcomplex subunit 9, mitochondrial-like [K03953]
- 117300360: NADH dehydrogenase [ubiquinone] 1 alpha subcomplex subunit 10, mitochondrial-like [K03954]
- 117292920: acyl carrier protein, mitochondrial-like [K03955]
- 117297565: NADH dehydrogenase [ubiquinone] 1 alpha subcomplex subunit 11-like [K03956]
- 117306555: NADH dehydrogenase [ubiquinone] 1 alpha subcomplex subunit 12-like [K11352]
- 117296167: NADH dehydrogenase [ubiquinone] 1 alpha subcomplex subunit 13-like [K11353]
- 117291798: NADH dehydrogenase [ubiquinone] 1 beta subcomplex subunit 3-like [K03959]
- 117296658: NADH dehydrogenase [ubiquinone] 1 beta subcomplex subunit 4-like [K03960]
- 117302434: NADH dehydrogenase [ubiquinone] 1 beta subcomplex subunit 5, mitochondrial-like [K03961]
- 117297908: NADH dehydrogenase [ubiquinone] 1 beta subcomplex subunit 6-like [K03962]
- 117297463: NADH dehydrogenase [ubiquinone] 1 beta subcomplex subunit 7-like [K03963]
- 117291762: NADH dehydrogenase [ubiquinone] 1 beta subcomplex subunit 8, mitochondrial-like [K03964]
- 117289178: NADH dehydrogenase [ubiquinone] 1 beta subcomplex subunit 9-like [K03965]
- 117292909: NADH dehydrogenase [ubiquinone] 1 beta subcomplex subunit 10-like [K03966]
- 117306831: NADH dehydrogenase [ubiquinone] 1 beta subcomplex subunit 11, mitochondrial-like [K11351]
- 117293787: NADH dehydrogenase [ubiquinone] 1 subunit C2-like [K03968]
- 117290655: internal alternative NAD(P)H-ubiquinone oxidoreductase A1, mitochondrial-like [K03885; EC 1.6.5.9]
- 117289303: cytochrome b-c1 complex subunit Rieske, mitochondrial-like [K00411; EC 7.1.1.8]
- 117289649: cytochrome c1, heme protein, mitochondrial-like [K00413]
- 117293017: cytochrome b-c1 complex subunit 2, mitochondrial-like [K00415]
- 117297998: cytochrome b-c1 complex subunit 6, mitochondrial-like [K00416]
- 117300982: cytochrome b-c1 complex subunit 7-like [K00417]
- 117293998: cytochrome b-c1 complex subunit 8-like [K00418]
- 117292692: protoheme IX farnesyltransferase, mitochondrial-like [K02257; EC 2.5.1.141]
- 117289089: cytochrome c oxidase subunit 4 isoform 1, mitochondrial-like [K02263]
- 117296193: cytochrome c oxidase subunit 5A, mitochondrial-like [K02264]
- 117304439: cytochrome c oxidase subunit 5B, mitochondrial-like [K02265]
- 117287828: cytochrome c oxidase subunit 6A, mitochondrial-like [K02266]
- 117293009: cytochrome c oxidase subunit 6B1-like [K02267]
- 117304679: cytochrome c oxidase subunit 6C-like [K02268]
- 117292686: cytochrome c oxidase subunit 7A-related protein, mitochondrial-like [K02270]
- 117292696: cytochrome c oxidase subunit 7A2, mitochondrial-like [K02270]
- 117288315: cytochrome c oxidase subunit 7C, mitochondrial-like [K02272]
- 117292718: cytochrome c oxidase assembly protein COX11, mitochondrial-like [K02258]
- 117295138: cytochrome c oxidase assembly protein COX15 homolog [K02259; EC 1.17.99.9]
- 117300066: cytochrome c-like [K08738]
- 117295870: ATP synthase subunit alpha, mitochondrial-like [K02132]
- 117300130: ATP synthase subunit beta, mitochondrial [K02133; EC 7.1.2.2]
- 117307302: ATP synthase subunit gamma, mitochondrial-like [K02136]
- 117297320: ATP synthase subunit delta, mitochondrial-like [K02134]
- 117296492: ATP synthase subunit O, mitochondrial-like [K02137]
- 117291503: ATP synthase F(0) complex subunit B1, mitochondrial-like [K02127]
- 117288266: ATP synthase lipid-binding protein, mitochondrial-like [K02128]
- 117292579: ATP synthase subunit d, mitochondrial-like [K02138]
- 117292613: ATP synthase subunit f, mitochondrial-like [K02130]
- 117301604: ATP synthase subunit g, mitochondrial-like [K02140]
- 117301276: ATP synthase-coupling factor 6, mitochondrial-like [K02131]
- 117301340: V-type proton ATPase catalytic subunit A [K02145; EC 7.1.2.2]
- 117295122: V-type proton ATPase subunit B [K02147]
- 117299100: V-type proton ATPase subunit C 1-A-like [K02148]
- 117300208: V-type proton ATPase subunit D-like [K02149]
- 117291694: V-type proton ATPase subunit E-like [K02150]
- 117288147: V-type proton ATPase subunit F-like [K02151]
- 117303478: V-type proton ATPase subunit G-like [K02152]
- 117300603: V-type proton ATPase subunit H-like isoform X1 [K02144]
- 117287725: V-type proton ATPase 116 kDa subunit a-like isoform X1 [K02154]
- 117288603: V-type proton ATPase 116 kDa subunit a-like isoform X1 [K02154]
- 117305538: V-type proton ATPase 16 kDa proteolipid subunit [K02155]
- 117297738: V-type proton ATPase 21 kDa proteolipid subunit-like [K03661]
- 117289334: V-type proton ATPase subunit d 1-like [K02146]
- 117295153: V-type proton ATPase subunit e 1-like [K02153]
- 117307160: V-type proton ATPase subunit S1-like [K03662]
- 117303874: inorganic pyrophosphatase-like [K01507; EC 3.6.1.1]
- 117294870: phospholysine phosphohistidine inorganic pyrophosphate phosphatase-like [K11725; EC 3.6.1.1, 3.1.3.-]

Modules complete in this genome
- NADH dehydrogenase (ubiquinone) Fe-S protein/flavoprotein complex, mitochondria (M00143)
- NADH dehydrogenase (ubiquinone) 1 alpha subcomplex (M00146)
- Succinate dehydrogenase (ubiquinone) (M00148)
- V-type ATPase, eukaryotes (M00160)
